MapMan bin: Protein modification > acetylation > NatB N-terminal acetylase complex > auxiliary component NAA25
Species: Oryza brachyantha
Database: MapMan bin assignment (PLAZA 5.0)
Identifier: 18.2.2.2
Parent bin: Protein modification > acetylation > NatB N-terminal acetylase complex

Genes assigned to this bin (1):
- LOC102714919 (N-terminal acetyltransferase B complex auxiliary subunit NAA25)
